Pathway: Thiamine metabolism - Tomitella fengzijianii
KEGG pathway toy00730
Organism: Tomitella fengzijianii (Prokaryotes > Bacteria > Actinomycetota > Tomitella)
The steps and any description are KEGG's general ones. This genome's genes are matched to them by orthology.
Class: Metabolism > Metabolism of cofactors and vitamins

Thiamine biosynthesis, prokaryotes, AIR (+ DXP/glycine) => TMP/TPP (module M00895, partly present)
Step 1: Sulfur-carrier protein => Adenylyl-[sulfur-carrier protein]. Reaction R07459. No gene is listed for this step.
Step 2: Adenylyl-[sulfur-carrier protein] => Thiocarboxy-[sulfur-carrier protein]. Reaction R07461. No gene is listed for this step.
Step 3: New starting compound: Glycine => Iminoglycine. Glycine + Oxygen <=> Iminoglycine + Hydrogen peroxide (R07463, EC 1.4.3.19). Catalysed by glycine oxidase: thiO (FO059_14965).
Step 4: 1-Deoxy-D-xylulose 5-phosphate + Iminoglycine + Thiocarboxy-[sulfur-carrier protein] => 2-[(2R,5Z)-2-Carboxy-4-methylthiazol-5(2H)-ylidene]ethyl phosphate. 1-Deoxy-D-xylulose 5-phosphate + Iminoglycine + Thiocarboxy-[sulfur-carrier protein] <=> 2-[(2R,5Z)-2-Carboxy-4-methylthiazol-5(2H)-ylidene]ethyl phosphate + Sulfur-carrier protein + 2 H2O (R10247, EC 2.8.1.10). Catalysed by thiazole synthase: FO059_14955.
Step 5: 2-[(2R,5Z)-2-Carboxy-4-methylthiazol-5(2H)-ylidene]ethyl phosphate => 2-(2-Carboxy-4-methylthiazol-5-yl)ethyl phosphate. Reaction R09977. No gene is listed for this step.
Step 6: New starting compound: Aminoimidazole ribotide => 4-Amino-2-methyl-5-(phosphooxymethyl)pyrimidine. Aminoimidazole ribotide + S-Adenosyl-L-methionine <=> 4-Amino-2-methyl-5-(phosphooxymethyl)pyrimidine + 5'-Deoxyadenosine + L-Methionine + Formate + CO (R03472, EC 4.1.99.17). Catalysed by phosphomethylpyrimidine synthase: thiC (FO059_14925).
Step 7: 4-Amino-2-methyl-5-(phosphooxymethyl)pyrimidine => 4-Amino-5-hydroxymethyl-2-methylpyrimidine diphosphate. ATP + 4-Amino-2-methyl-5-(phosphooxymethyl)pyrimidine <=> ADP + 4-Amino-5-hydroxymethyl-2-methylpyrimidine diphosphate (R04509, EC 2.7.4.7). Catalysed by hydroxymethylpyrimidine/phosphomethylpyrimidine kinase: FO059_14930.
Step 8: 4-Amino-5-hydroxymethyl-2-methylpyrimidine diphosphate + 2-(2-Carboxy-4-methylthiazol-5-yl)ethyl phosphate => Thiamin monophosphate. 4-Amino-5-hydroxymethyl-2-methylpyrimidine diphosphate + 2-(2-Carboxy-4-methylthiazol-5-yl)ethyl phosphate <=> Thiamin monophosphate + Diphosphate + CO2 (R10712, EC 2.5.1.3). Catalysed by thiamine-phosphate pyrophosphorylase: FO059_14970.
Step 9: Thiamin monophosphate => Thiamin diphosphate. ATP + Thiamin monophosphate <=> ADP + Thiamin diphosphate (R00617, EC 2.7.4.16). Catalysed by thiamine-monophosphate kinase: FO059_10840.

Thiamine salvage pathway, HMP/HET => TMP (module M00899, partly present)
Step 1: 5-(2-Hydroxyethyl)-4-methylthiazole => 4-Methyl-5-(2-phosphooxyethyl)thiazole. Reaction R04448. No gene is listed for this step.
Step 2: New starting compound: 4-Amino-5-hydroxymethyl-2-methylpyrimidine => 4-Amino-2-methyl-5-(phosphooxymethyl)pyrimidine. ATP + 4-Amino-5-hydroxymethyl-2-methylpyrimidine <=> ADP + 4-Amino-2-methyl-5-(phosphooxymethyl)pyrimidine (R03471, EC 2.7.1.49). Catalysed by hydroxymethylpyrimidine/phosphomethylpyrimidine kinase: FO059_14930.
Step 3: 4-Amino-2-methyl-5-(phosphooxymethyl)pyrimidine => 4-Amino-5-hydroxymethyl-2-methylpyrimidine diphosphate. Reaction R04509 (FO059_14930), as in step 7 of module M00895.
Step 4: 4-Amino-5-hydroxymethyl-2-methylpyrimidine diphosphate + 4-Methyl-5-(2-phosphooxyethyl)thiazole => Thiamin monophosphate. 4-Amino-5-hydroxymethyl-2-methylpyrimidine diphosphate + 4-Methyl-5-(2-phosphooxyethyl)thiazole <=> Diphosphate + Thiamin monophosphate (R03223, EC 2.5.1.3). Catalysed by thiamine-phosphate pyrophosphorylase: FO059_14970.

Further reactions
* Thiamin monophosphate => Thiamine. Thiamin monophosphate + H2O <=> Thiamine + Orthophosphate (R02135, EC 3.1.3.100). Catalysed by ribosome biogenesis GTPase / thiamine phosphate phosphatase: rsgA (FO059_05610), rsgA (FO059_13830).
* Thiamin diphosphate => Thiamin monophosphate. Thiamin diphosphate + H2O <=> Thiamin monophosphate + Orthophosphate (R00615, EC 3.6.1.-). Catalysed by ribosome biogenesis GTPase / thiamine phosphate phosphatase: rsgA.
* Thiamin diphosphate => Thiamin triphosphate. Thiamin diphosphate + ADP <=> Thiamin triphosphate + AMP (R11319, EC 2.7.4.3). Catalysed by adenylate kinase: FO059_03870.
* D-Glyceraldehyde 3-phosphate + Pyruvate => 1-Deoxy-D-xylulose 5-phosphate. Pyruvate + D-Glyceraldehyde 3-phosphate <=> 1-Deoxy-D-xylulose 5-phosphate + CO2 (R05636, EC 2.2.1.7). Catalysed by 1-deoxy-D-xylulose-5-phosphate synthase: dxs (FO059_09980).
* [Enzyme]-cysteine + L-Cysteine => [Enzyme]-S-sulfanylcysteine. [Enzyme]-cysteine + L-Cysteine <=> [Enzyme]-S-sulfanylcysteine + L-Alanine (R07460, EC 2.8.1.7). Catalysed by cysteine desulfurase: FO059_11035.
